Pathway: Two-component system - Janibacter terrae
KEGG pathway jtr02020
Organism: Janibacter terrae (Prokaryotes > Bacteria > Actinomycetota > Janibacter)
Derived from the reference map by orthology, which does not show that the pathway is active here.
Only part of this genome's gene assignments is listed here.
Class: Environmental Information Processing > Signal transduction

Interactions and regulation (reference wiring, genes placed by orthology)
  mtrB activates mtrA by phosphorylation.
  mtrA induces expression of dnaA.

Genes
  narH (V3C34_13795): nitrate reductase / nitrite oxidoreductase, beta subunit [K00371; EC 1.7.5.1, 1.7.99.-]
  narI (V3C34_13805): nitrate reductase gamma subunit [K00374; EC 1.7.5.1, 1.7.99.-]
  cydB (V3C34_00170): cytochrome bd ubiquinol oxidase subunit II [K00426; EC 7.1.1.7]
  V3C34_02940: thiolase family protein [K00626; EC 2.3.1.9]
  V3C34_07335: acetyl-CoA C-acetyltransferase [K00626; EC 2.3.1.9]
  wecB (V3C34_03805): UDP-N-acetylglucosamine 2-epimerase (non-hydrolysing) [K01791; EC 5.1.3.14]
  pstS (V3C34_03925): phosphate transport system substrate-binding protein [K02040]
  V3C34_11345: COX15/CtaA family protein [K02259; EC 1.17.99.9]
  dnaA (V3C34_02260): chromosomal replication initiator protein [K02313]
  mtrB (V3C34_14880): two-component system, OmpR family, sensor histidine kinase MtrB [K07654; EC 2.7.13.3]
  mtrA (V3C34_14885): two-component system, OmpR family, response regulator MtrA [K07670]
  dctP (V3C34_01565): TRAP-type transport system periplasmic protein [K11688]
  V3C34_01560: TRAP transporter small permease [K11689]
  V3C34_07030: low molecular weight phosphatase family protein [K25307; EC 3.1.3.48]
